MapMan bin: RNA biosynthesis > RNA polymerase II-dependent transcription > transcription elongation > SPT6-IWS1 transcription elongation complex
Species: Tarenaya hassleriana
Database: MapMan bin assignment (PLAZA 5.0)
Identifier: 15.3.5.4
Parent bin: RNA biosynthesis > RNA polymerase II-dependent transcription > transcription elongation
Child terms with annotated genes: RNA biosynthesis > RNA polymerase II-dependent transcription > transcription elongation > SPT6-IWS1 transcription elongation complex > component SPT6 (1); RNA biosynthesis > RNA polymerase II-dependent transcription > transcription elongation > SPT6-IWS1 transcription elongation complex > component IWS1 (2)

RNA biosynthesis > RNA polymerase II-dependent transcription > transcription elongation > SPT6-IWS1 transcription elongation complex > component SPT6 (1):
THA.LOC104805690

RNA biosynthesis > RNA polymerase II-dependent transcription > transcription elongation > SPT6-IWS1 transcription elongation complex > component IWS1 (2):
THA.LOC104798497, THA.LOC104812762
